ADP-L-glycero-beta-D-manno-heptose biosynthesis in Campylobacter showae RM3277

Class: Nucleotide-sugar biosynthesis. Proteins placed by automatic annotation (unreviewed entries).

Sub-pathway: ADP-L-glycero-beta-D-manno-heptose from D-glycero-beta-D-manno-heptose 7-phosphate
Step 3 of 4: D-glycero-beta-D-manno-heptose 1-phosphate adenylyltransferase (EC 2.7.7.70); D-glycero-beta-D-manno-heptose-7-phosphate kinase (EC 2.7.1.167). Genes: hldE (CAMSH0001_1391, C6RIP4)
  D-glycero-beta-D-manno-heptose 1-phosphate + ATP + H(+) = ADP-D-glycero-beta-D-manno-heptose + diphosphate [RHEA:27465]
  D-glycero-beta-D-manno-heptose 7-phosphate + ATP = D-glycero-beta-D-manno-heptose 1,7-bisphosphate + ADP + H(+) [RHEA:27473]
